# Chromatin organisation > post-translational histone modification > histone arginine methylation

Organism: Davidia involucrata
Source: MapMan bin assignment (PLAZA 5.0)

Chromatin organisation > post-translational histone modification > histone arginine methylation > histone methylase (PRMT1) (1):
Dinv42294

Chromatin organisation > post-translational histone modification > histone arginine methylation > histone methylase (PRMT4) (2):
Dinv29742, Dinv44380

Chromatin organisation > post-translational histone modification > histone arginine methylation > TDRD3-TOP3B methyl-arginine reader complex (2):
- Dinv41564
- Dinv32179

Identifier: 12.3.4
Parent bin: Chromatin organisation > post-translational histone modification
Child terms with annotated genes: Chromatin organisation > post-translational histone modification > histone arginine methylation > histone methylase (PRMT1) (1); Chromatin organisation > post-translational histone modification > histone arginine methylation > histone methylase (PRMT4) (2); Chromatin organisation > post-translational histone modification > histone arginine methylation > TDRD3-TOP3B methyl-arginine reader complex (2)
